Heme O biosynthesis in Amazonocrinis nigriterrae CENA67

Class: Porphyrin-containing compound metabolism. Proteins placed by automatic annotation (unreviewed entries).

Sub-pathway: heme O from protoheme
Step 1 of 1: heme o synthase (EC 2.5.1.141). Genes: ctaB (I8748_27965, A0A8J7LAX3)
  heme b + (2E,6E)-farnesyl diphosphate + H2O = Fe(II)-heme o + diphosphate [RHEA:28070]
